L-methionine biosynthesis via de novo pathway in Raineya orbicola

Class: Amino-acid biosynthesis. Proteins placed by automatic annotation (unreviewed entries).

Sub-pathway: L-homoserine from L-aspartate
Step 1 of 3: aspartate kinase (EC 2.7.2.4). Genes: Rain11_0460 (A0A2N3IJN2)
  L-aspartate + ATP = 4-phospho-L-aspartate + ADP [RHEA:23776]
Step 2 of 3: aspartate-semialdehyde dehydrogenase (EC 1.2.1.11). Genes: asd (Rain11_1380, A0A2N3IGA0)
  L-aspartate 4-semialdehyde + phosphate + NADP(+) = 4-phospho-L-aspartate + NADPH + H(+) [RHEA:24284]
Step 3 of 3: homoserine dehydrogenase (EC 1.1.1.3). Genes: Rain11_1430 (A0A2N3IG63)
  L-homoserine + NADP(+) = L-aspartate 4-semialdehyde + NADPH + H(+) [RHEA:15761]

Sub-pathway: L-methionine from L-homocysteine (MetH route)
Step 1 of 1: methionine synthase (EC 2.1.1.13). Genes: Rain11_0059 (A0A2N3IKX8)
  (6S)-5-methyl-5,6,7,8-tetrahydrofolate + L-homocysteine = (6S)-5,6,7,8-tetrahydrofolate + L-methionine [RHEA:11172]

Sub-pathway: O-acetyl-L-homoserine from L-homoserine
Step 1 of 1: homoserine O-acetyltransferase (EC 2.3.1.31). Genes: metXA (Rain11_0296, A0A2N3IKB3)
  L-homoserine + acetyl-CoA = O-acetyl-L-homoserine + CoA [RHEA:13701]
